Path2Models BMID000000141079: Various types of N-glycan biosynthesis
Organism: Methanocella paludicola (strain DSM 17711 / JCM 13418 / NBRC 101707 / SANAE)
1 reaction and 2 genes.
The model assigns no subsystems; reactions are grouped by the KEGG pathway of their KEGG reaction, so a group may be only a fragment of its pathway. Arrows are two-way because the pipeline did not curate directions.

- Dolichyl diphosphate + MNXM9288 <=> Protein asparagine + MNXM9308 in the intracellular. R05976_c (EC 2.4.99.18), encoded by MCP_RS13740 [MCP_2705] or MCP_RS13830 [MCP_2723].